Pathway: Carbapenem biosynthesis - Berryella wangjianweii
KEGG pathway bwa00332
Organism: Berryella wangjianweii (Prokaryotes > Bacteria > Actinomycetota > Berryella)
Projected from a reference pathway through KEGG orthologs, so not all of it need apply to this organism.
Class: Metabolism > Biosynthesis of other secondary metabolites

Carbapenems are broad-spectrum beta-lactam antibiotics, which are often considered as the antibiotics of last resort. A naturally occurring carbapenem, thienamycin, was first discovered in Streptomyces cattleya. This diagram shows how a simple carbapenem, carbapenem-3-carboxylate, is synthesized from malonyl-CoA and pyrroline-5-carboxylate. For structurally complex carbapenems, such as thienamycin, olivanic acid, epi-thienamycin and carbapenems of the OA-6129 group, uncertainty remains about the mechanism and timing for the inversion of the C-5 carbapenam bridgehead, the desaturation of the C-2/C-3 bond and the attachment of the C-2 and C-6 side chains.

## Reactions
L-Glutamate => L-Glutamyl 5-phosphate. ATP + L-Glutamate <=> ADP + L-Glutamyl 5-phosphate (R00239, EC 2.7.2.11). Catalysed by glutamate 5-kinase: proB (HLV38_00125).
L-Glutamyl 5-phosphate => L-Glutamate 5-semialdehyde. L-Glutamate 5-semialdehyde + Orthophosphate + NADP+ <=> L-Glutamyl 5-phosphate + NADPH + H+ (R03313, EC 1.2.1.41). Catalysed by glutamate-5-semialdehyde dehydrogenase: HLV38_00130.
